sulfoquinovosyl diacylglycerol biosynthesis

Organism: Helianthus annuus
Source: SunflowerCyc enzyme list, placed on PMN pathways by enzyme name (computationally predicted pathway/genome database)

Steps:
1. UDP-α-D-glucose + sulfite + H+ => UDP-α-D-sulfoquinovopyranose + H2O (EC 3.13.1.1; RXN-1223)
   enzyme: UDP-sulfoquinovose synthase, encoded by HanXRQChr06g0173891
2. UDP-α-D-sulfoquinovopyranose + a 1,2-diacyl-sn-glycerol => a 1,2-diacyl-3-(6-sulfo-α-D-quinovosyl)-sn-glycerol + UDP + H+ (EC 2.4.1; RXN-1224)
   enzyme: sulfoquinovosyldiacylglycerol synthase, encoded by HanXRQChr04g0127691, HanXRQChr11g0329601, HanXRQChr10g0287061

Genes (4): HanXRQChr06g0173891, HanXRQChr04g0127691, HanXRQChr11g0329601, HanXRQChr10g0287061

Identifier: PWYQT-4427
Synonyms: SQDG biosynthesis
Pathway class: Fatty Acid and Lipid Biosynthesis
Evidence in the reference record: computational

Summary (from the reference record of this pathway):
Photosynthetic membranes, such as plant chloroplast membranes, need a certain amount of anionic lipids for their proper function. These anionic lipids can be either provided as phospholipids (i.e. phosphatidylglycerol) or sulfolipids (i.e. sulfoquinovosyldiacylglycerol or SQDG). SQDG is also classified as a glycolipid. However the characteristic structure of SQDG is the unique head group constituent sulfoquinovose, which is a derivative of glucose where 6-hydroxy is replaced by sulfonate. The synthesis of SQDG is not crucial under normal growth condition. It only becomes important when phosphate is limited[PMID 9465123]. Under such conditions, the increase of SQDG levels compensates the decrease of phospholipids and ensures a constant proportion of anionic lipids in chloroplast membranes [PMID 14675442].
